Organism: Populus trichocarpa
Source: MapMan bin assignment (PLAZA 5.0)

Genes assigned to this bin (6):
Potri.001G180750, Potri.001G401800, Potri.002G259500, Potri.006G195500, Potri.016G061300, Potri.018G133200

MapMan bin: External stimuli response > pathogen > defense mechanisms > defensin activities > defensin (PDF3)
Identifier: 26.9.3.2.3
Parent bin: External stimuli response > pathogen > defense mechanisms > defensin activities
